Organism: Thiosulfativibrio zosterae AkT22, genome GCF_011398155.1 (Gammaproteobacteria); 4 of 7 orthologous groups of one pathway present.

- RidA, Enamine deaminase RidA (COG0251; EC 3.5.99.10): THMIRH_RS00785 (WP_173289812.1, 128 aa)
  (1) 2-iminobutanoate + H2O = 2-oxobutanoate + NH4(+). (2) 2-iminopropanoate + H2O = pyruvate + NH4(+)
- NfnB, Malonic semialdehyde reductase (COG0778; EC 1.1.1.298): THMIRH_RS00165 (WP_207710570.1, 220 aa), THMIRH_RS00255 (WP_173289606.1, 188 aa), THMIRH_RS09890 (WP_173291931.1, 221 aa)
  3-hydroxypropanoate + NADP(+) = 3-oxopropanoate + NADPH + H(+)
- YdfG, 3-hydroxy acid dehydrogenase (COG4221; 1.1.1.298;EC 1.1.1.381): THMIRH_RS05435 (WP_173291139.1, 256 aa)
  3-hydroxypropanoate + NADP(+) = 3-oxopropanoate + NADPH + H(+); L-allo-threonine + NADP(+) = aminoacetone + CO2 + NADPH
- RutF, NADH-flavin reductase (COG1853; EC 1.5.1.42): THMIRH_RS11745 (WP_173292276.1, 203 aa)
  FMNH2 + NAD(+) = FMN + NADH + 2 H(+)
Not found in this genome: SsuD (COG2141), PncA (COG1335), UraA (COG2233)

Pathway or system: Pyrimidine degradation.
